One subsystem of AGORA2 Oceanobacillus caeni HM6, a genome-scale metabolic model of Oceanobacillus caeni HM6, version 2.01: 3 reactions and 2 genes.
Reactions are grouped by the subsystem they have in other AGORA2 strains.

1. diaminopimelate decarboxylase, EC 4.1.1.20
   meso-2,6-Diaminoheptanedioate + H+ => CO2 + L-lysine  (cytoplasm)
   Genes: AFL42_RS11510

2. lysine decarboxylase, EC 4.1.1.18
   H+ + L-lysine => 1,5-Diaminopentane + CO2  (cytoplasm)
   Genes: AFL42_RS11065

3. L-2-Amino-6-oxopimelate conversion to 2,3,4,5-Tetrahydrodipicolinate (spontaneous)
   L-2-Amino-6-oxopimelate => H2O + H+ + 2,3,4,5-Tetrahydrodipicolinate  (cytoplasm)

Subsystem: Lysine metabolism